Tyrosine metabolism - Massilia violaceinigra
KEGG pathway mass00350
Organism: Massilia violaceinigra (Prokaryotes > Bacteria > Betaproteobacteria > Massilia)
Genes are placed on KEGG's reference pathway by orthology. The organism may not use every step.
Only part of this genome's gene assignments is listed here.
Class: Metabolism > Amino acid metabolism

## Tyrosine degradation, tyrosine => homogentisate (module M00044, partly present)
1. L-Tyrosine => 3-(4-Hydroxyphenyl)pyruvate. Reaction R00734 or R00729.
2. 3-(4-Hydroxyphenyl)pyruvate => Homogentisate. 3-(4-Hydroxyphenyl)pyruvate + Oxygen <=> Homogentisate + CO2 (R02521, EC 1.13.11.27). Catalysed by 4-hydroxyphenylpyruvate dioxygenase: hppD (CR152_03570).
3. Homogentisate => 4-Maleylacetoacetate. Reaction R02519.
4. 4-Maleylacetoacetate <=> 4-Fumarylacetoacetate (R03181, EC 5.2.1.2). Catalysed by maleylacetoacetate isomerase: maiA (CR152_17375).
5. 4-Fumarylacetoacetate => Acetoacetate + Fumarate. Acetoacetate + Fumarate <=> 4-Fumarylacetoacetate + H2O (R01364, EC 3.7.1.2). Catalysed by fumarylacetoacetate (FAA) hydrolase: CR152_14535.

## Further reactions
- 3,4-Dihydroxyphenylethyleneglycol <=> 3,4-Dihydroxymandelaldehyde. 3,4-Dihydroxyphenylethyleneglycol + NAD+ <=> 3,4-Dihydroxymandelaldehyde + NADH + H+ (R04880, EC 1.1.1.1). Catalysed by S-(hydroxymethyl)glutathione dehydrogenase / alcohol dehydrogenase: CR152_07450.
